Pathway: Integrated stress response (ISR) signaling pathway - Corynebacterium ulcerans 809
KEGG pathway cuc04156
Organism: Corynebacterium ulcerans 809 (Prokaryotes > Bacteria > Actinomycetota > Corynebacterium)
Derived from the reference map by orthology, which does not show that the pathway is active here.
Class: Cellular Processes > Cell growth and death

Genes:
CULC809_t00015: tRNA-Met [K14230]
CULC809_t00017: tRNA-Met [K14230]
CULC809_t00037: tRNA-Met [K14230]
dnaK (CULC809_01978): Molecular chaperone [K04043]
groEL1 (CULC809_00466): molecular chaperone [K04077; EC 5.6.1.7]
groEL2 (CULC809_01884): molecular chaperone [K04077; EC 5.6.1.7]
